Organism: Chara braunii
Source: MapMan bin assignment (PLAZA 5.0)

Ligase (2):
CBR_g34895, CBR_g6566

Ligase (2):
CBR_g19630, CBR_g45330

Ligase (2):
CBR_g56609, CBR_g29448

Ligase (2):
CBR_g51980, CBR_g949

Ligase (2):
CBR_g37546, CBR_g46728

Ligase (2):
CBR_g833, CBR_g55333

Ligase (1):
CBR_g19753

Ligase heterodimer (2):
CBR_g23301, CBR_g49053

Ligase (2):
CBR_g8325, CBR_g8856

Ligase (2):
CBR_g10918 CBR_g23814

Ligase (1):
CBR_g9037

Ligase (1):
CBR_g3146

Ligase (2):
CBR_g26161 CBR_g37637

Ligase (1):
CBR_g3647

Ligase (1):
CBR_g31285

Ligase (2):
CBR_g12968, CBR_g16969

Ligase (2):
CBR_g19622 CBR_g7978

Ligase (2):
CBR_g41622, CBR_g49346

Ligase (2):
CBR_g26306, CBR_g25940

Amidotransferase complex (3):
GATC, GATA, GATB

Ligase (3):
CBR_g19146, CBR_g24092, CBR_g49404

MapMan bin: Protein biosynthesis > aminoacyl-tRNA synthetase activities
Identifier: 17.2
Parent bin: Protein biosynthesis
Child terms with annotated genes: Protein biosynthesis > aminoacyl-tRNA synthetase activities > alanine-tRNA ligase (2); Protein biosynthesis > aminoacyl-tRNA synthetase activities > histidine-tRNA ligase (2); Protein biosynthesis > aminoacyl-tRNA synthetase activities > isoleucine-tRNA ligase (2); Protein biosynthesis > aminoacyl-tRNA synthetase activities > leucine-tRNA ligase (2); Protein biosynthesis > aminoacyl-tRNA synthetase activities > lysine-tRNA ligase (2); Protein biosynthesis > aminoacyl-tRNA synthetase activities > methionine-tRNA ligase (2); Protein biosynthesis > aminoacyl-tRNA synthetase activities > phenylalanine-tRNA ligase (1); Protein biosynthesis > aminoacyl-tRNA synthetase activities > phenylalanine-tRNA ligase heterodimer (2); Protein biosynthesis > aminoacyl-tRNA synthetase activities > proline-tRNA ligase (2); Protein biosynthesis > aminoacyl-tRNA synthetase activities > serine-tRNA ligase (2); Protein biosynthesis > aminoacyl-tRNA synthetase activities > threonine-tRNA ligase (1); Protein biosynthesis > aminoacyl-tRNA synthetase activities > arginine-tRNA ligase (1); Protein biosynthesis > aminoacyl-tRNA synthetase activities > tryptophan-tRNA ligase (2); Protein biosynthesis > aminoacyl-tRNA synthetase activities > tyrosine-tRNA ligase (1); Protein biosynthesis > aminoacyl-tRNA synthetase activities > valine-tRNA ligase (1); Protein biosynthesis > aminoacyl-tRNA synthetase activities > asparagine-tRNA ligase (2); Protein biosynthesis > aminoacyl-tRNA synthetase activities > aspartate-tRNA ligase (2); Protein biosynthesis > aminoacyl-tRNA synthetase activities > cysteine-tRNA ligase (2); Protein biosynthesis > aminoacyl-tRNA synthetase activities > glutamate-tRNA ligase (2); Protein biosynthesis > aminoacyl-tRNA synthetase activities > glutamyl-tRNA-dependent amidotransferase complex (3); Protein biosynthesis > aminoacyl-tRNA synthetase activities > glycine-tRNA ligase (3)
